# Coenzyme metabolism > iron-sulfur cluster assembly machinery > mitochondrial ISC system > export machinery

Organism: Erigeron canadensis
Source: MapMan bin assignment (PLAZA 5.0)

Coenzyme metabolism > iron-sulfur cluster assembly machinery > mitochondrial ISC system > export machinery > transport protein (ATM) (2):
- ECA247G3429
- ECA248G2583

Coenzyme metabolism > iron-sulfur cluster assembly machinery > mitochondrial ISC system > export machinery > sulfhydryl oxidase (ERV1) (1):
ECA240G0181

Identifier: 7.11.2.3
Parent bin: Coenzyme metabolism > iron-sulfur cluster assembly machinery > mitochondrial ISC system
Child terms with annotated genes: Coenzyme metabolism > iron-sulfur cluster assembly machinery > mitochondrial ISC system > export machinery > transport protein (ATM) (2); Coenzyme metabolism > iron-sulfur cluster assembly machinery > mitochondrial ISC system > export machinery > sulfhydryl oxidase (ERV1) (1)
